Photosystem II in [Leptolyngbya] sp. PCC 7376

Genome GCF_000316605.1 (Cyanobacteriota); 25 of 26 orthologous groups present.

- PsbA, Photosystem II reaction center D1, PsbA (COG5716): LEPTO7376_RS00530 (WP_015132342.1, 360 aa), LEPTO7376_RS01810 (WP_015132587.1, 360 aa), LEPTO7376_RS06795 (WP_015133475.1, 360 aa), LEPTO7376_RS21720 (WP_015136162.1, 352 aa)
- PsbB, Photosystem II reaction center chlorophyll a-binding protein CP47, PsbB (COG5717): LEPTO7376_RS12820 (WP_015134599.1, 510 aa)
- PsbC, Photosystem II reaction center chlorophyll a-binding protein CP43, PsbC (COG5718): LEPTO7376_RS21715 (WP_015136161.1, 460 aa)
- PsbE, Photosystem II cytochrome b559 alpha subunit, PsbE (COG5720): LEPTO7376_RS14215 (WP_015134861.1, 81 aa)
- PsbF, Photosystem II cytochrome b559 beta chain, PsbF (COG5721): LEPTO7376_RS24860 (WP_015134860.1, 44 aa)
- PsbH, Photosystem II reaction center 10 kDa phosphoprotein, PsbH (COG5722): LEPTO7376_RS13685 (WP_015134762.1, 67 aa)
- PsbI, Photosystem II reaction center protein I, PsbI, oxygen-evolving center (COG5723): LEPTO7376_RS24175 (WP_015132356.1, 38 aa)
- PsbJ, Photosystem II reaction center protein J, PsbJ (COG5724): LEPTO7376_RS14210 (WP_015134858.1, 39 aa)
- PsbK, Photosystem II reaction center protein K, PsbK (COG5725): LEPTO7376_RS07500 (WP_012308371.1, 45 aa)
- PsbL, Photosystem II reaction center protein L, PsbL (COG5726): LEPTO7376_RS24855 (WP_015134859.1, 39 aa)
- PsbM, Photosystem II reaction center protein M, PsbM (COG5727): LEPTO7376_RS03690 (WP_015132907.1, 33 aa)
- PsbN, Photosystem II reaction center protein N, PsbN (COG5728): LEPTO7376_RS13680 (WP_015134761.1, 43 aa)
- PsbO, Photosystem II reaction center Mn-stabilizing protein, PsbO (COG5729): LEPTO7376_RS04730 (WP_015133089.1, 279 aa)
- PsbP, Photosystem II reaction center protein P, PsbP (COG5730): LEPTO7376_RS03880 (WP_015132944.1, 190 aa)
- PsbT, Photosystem II reaction center protein T, PsbT/Ycf8 (COG5731): LEPTO7376_RS24200 (WP_015132556.1, 31 aa)
- PsbW, Photosystem II reaction center protein W, PsbW/Psb28/Ycf79 (COG5732): LEPTO7376_RS03940 (WP_315861577.1, 126 aa), LEPTO7376_RS16430 (WP_015135274.1, 111 aa)
- PsbX, Photosystem II reaction center protein X, PsbX (COG5733): LEPTO7376_RS14670 (WP_015134950.1, 38 aa)
- PsbY, Photosystem II reaction center protein Y, PsbY (COG5734): LEPTO7376_RS04850 (WP_015133110.1, 37 aa)
- PsbZ, Photosystem II reaction center protein Z, PsbZ/Ycf9 (COG5735): LEPTO7376_RS06600 (WP_015133435.1, 62 aa)
- Psb27, Photosystem II reaction center 11 kD protein, Psb27 (COG5736): LEPTO7376_RS13395 (WP_015134709.1, 137 aa)
- PsbU, Photosystem II 12 kDa extrinsic protein PsbU (COG5737): LEPTO7376_RS15300 (WP_015135068.1, 138 aa)
- PsbV, Photosystem II cytochrome c550, PsbV (COG5738): LEPTO7376_RS15005 (WP_015135013.1, 170 aa)
- PsbQ, Photosystem II oxygen-evolving enhancer PsbQ/CyanoQ (COG5739): LEPTO7376_RS13490 (WP_015134723.1, 150 aa)
- THF1, Photosystem II biogenesis protein Psb29 (thylakoid formation protein THF1) (COG5740): LEPTO7376_RS21915 (WP_015136201.1, 246 aa)
- Ycf12, Photosystem II subunit Psb30 (=Ycf12) (COG5741): LEPTO7376_RS16590 (WP_015135298.1, 43 aa)
Not found in this genome: PsbD (COG5719)
